A KEGG organism pathway
Organism: Shewanella alkalitolerans (Prokaryotes > Bacteria > other Gammaproteobacteria > Shewanella)
Genes are placed on KEGG's reference pathway by orthology. The organism may not use every step.

[Reactions]
* L-Methionine => S-Adenosyl-L-methionine. Orthophosphate + Diphosphate + S-Adenosyl-L-methionine <=> ATP + L-Methionine + H2O (R00177, EC 2.5.1.6). Catalysed by S-adenosylmethionine synthetase: metK (K0J45_03835), K0J45_17125.
* 3-Dehydroshikimate => 3,5-Dehydroshikimate. 3-Dehydroshikimate + NADP+ <=> 3,5-Dehydroshikimate + NADPH + H+ (R12885, EC 1.1.1.25). Catalysed by shikimate dehydrogenase: aroE (K0J45_19115).

The pathway described above: Biosynthesis of various plant secondary metabolites - Shewanella alkalitolerans
KEGG pathway shns00999
Class: Metabolism > Biosynthesis of other secondary metabolites
